Malonyl-CoA biosynthesis in Flavobacterium petrolei

Class: Lipid metabolism. Proteins placed by automatic annotation (unreviewed entries).

Sub-pathway: malonyl-CoA from acetyl-CoA
Step 1 of 1: biotin carboxylase (EC 6.3.4.14). Genes: accC (DR871_003020, A0A482U2Q0)
  N(6)-biotinyl-L-lysyl-[protein] + hydrogencarbonate + ATP = N(6)-carboxybiotinyl-L-lysyl-[protein] + ADP + phosphate + H(+) [RHEA:13501]
Step 1 of 1: acetyl-CoA carboxytransferase (EC 2.1.3.15). Genes: accA (DR871_010645, A0A482TJR3), accD (DR871_006070, A0A482TPJ5)
  N(6)-carboxybiotinyl-L-lysyl-[protein] + acetyl-CoA = N(6)-biotinyl-L-lysyl-[protein] + malonyl-CoA [RHEA:54728]

Not placed at a step:
Other members. Genes: accC (DR871_010305, A0A482TJE6)
